Anaplerotic Reactions in Flavobacterium akiainvivens IK 1
Subsystem of EMBL GEMs Flavobacterium akiainvivens IK 1, a genome-scale metabolic model of Flavobacterium akiainvivens IK 1. It holds 5 reactions and 5 genes.
The model file names no subsystems; reactions are grouped by the subsystem or pathway that their identifiers have in BiGG, VMH, KEGG or MetaCyc, so a group may be only a fragment of its pathway.

- L-Malate + Nicotinamide adenine dinucleotide phosphate -> CO2 + Nicotinamide adenine dinucleotide phosphate - reduced + Pyruvate in the cytosol. Malic enzyme (NADP) (EC 1.1.1.40), encoded by WP_054409388.1.
- H2O + Diphosphate -> H+ + 2 Phosphate in the cytosol. Inorganic diphosphatase (EC 3.6.1.1), encoded by WP_054406078.1 or WP_054409462.1.
- H2O + Inorganic triphosphate -> H+ + Phosphate + Diphosphate in the cytosol. Inorganic triphosphatase (EC 3.6.1.25), encoded by WP_054406078.1.
- CO2 + H2O + Phosphoenolpyruvate -> H+ + Oxaloacetate + Phosphate in the cytosol. Phosphoenolpyruvate carboxylase (EC 4.1.1.31), encoded by WP_054406309.1.
- ATP + Oxaloacetate -> ADP + CO2 + Phosphoenolpyruvate in the cytosol. Phosphoenolpyruvate carboxykinase (EC 4.1.1.49), encoded by WP_054409091.1.

Genes: WP_054409388.1, WP_054406078.1, WP_054409462.1, WP_054406309.1, WP_054409091.1